Alternate Carbon Metabolism in synthetic bacterium JCVI-Syn3A
Subsystem of mmsyn_V5_bmb_sw_exnh3_03 (SystemsBioinformatics/ecmtool), a genome-scale metabolic model of synthetic bacterium JCVI-Syn3A. It holds 6 reactions and 4 genes.
The model file names no subsystems; reactions are grouped by the subsystem or pathway that their identifiers have in BiGG, VMH, KEGG or MetaCyc, so a group may be only a fragment of its pathway.

- D-ribose 1-phosphate → D-ribose 5-phosphate in the cytosol. Phosphopentomutase (EC 5.4.2, 5.4.2.2, 5.4.2.7), encoded by MMSYN1_0733.
- 2-Deoxy-D-ribose 1-phosphate → 2-Deoxy-D-ribose 5-phosphate in the cytosol. Phosphopentomutase 2 (deoxyribose) (EC 5.4.2.7), encoded by MMSYN1_0733.
- 2-Deoxy-D-ribose 5-phosphate → Acetaldehyde + Glyceraldehyde 3-phosphate in the cytosol. Deoxyribose-phosphate aldolase (EC 4.1.2.4), encoded by MMSYN1_0732.
- ATP + Glycerol → ADP + Glycerol 3-phosphate + H+ in the cytosol. Glycerol kinase (EC 2.7.1.30), encoded by MMSYN1_0218.
- D-Glucose 6-phosphate → D-Glucose 1-phosphate in the cytosol. Phosphoglucomutase (EC 5.4.2.2, 5.4.2.5, 5.4.2.8), encoded by MMSYN1_0733.
- UDP-glucose → UDP-galactose in the cytosol. UDPglucose 4-epimerase (EC 5.1.3.2), encoded by MMSYN1_0813.

Genes: MMSYN1_0733, MMSYN1_0732, MMSYN1_0218, MMSYN1_0813